A KEGG organism pathway
Organism: Callithrix jacchus (white-tufted-ear marmoset) (Eukaryotes > Animals > Mammals > Primates)
The steps and any description are KEGG's general ones. This genome's genes are matched to them by orthology.

Genes
- 118147108: U1 spliceosomal RNA [K14276]
- 118145445: U1 spliceosomal RNA [K14276]
- 118147647: U1 spliceosomal RNA [K14276]
- 118146616: U1 spliceosomal RNA [K14276]
- 118147082: U1 spliceosomal RNA [K14276]
- 118152006: U1 spliceosomal RNA [K14276]
- 118151702: U1 spliceosomal RNA [K14276]
- 118148728: U1 spliceosomal RNA [K14276]
- 118144029: U1 spliceosomal RNA [K14276]
- 118152654: U1 spliceosomal RNA [K14276]
- 118148727: U1 spliceosomal RNA [K14276]
- 118149379: U1 spliceosomal RNA [K14276]
- 118148527: U1 spliceosomal RNA [K14276]
- 118144734: U1 spliceosomal RNA [K14276]
- 118152648: U1 spliceosomal RNA [K14276]
- 118153418: U1 spliceosomal RNA [K14276]
- 118148236: U1 spliceosomal RNA [K14276]
- 118151692: U1 spliceosomal RNA [K14276]
- 118147097: U1 spliceosomal RNA [K14276]
- 118152655: U1 spliceosomal RNA [K14276]
- 118144730: U1 spliceosomal RNA [K14276]
- 118155064: U1 spliceosomal RNA [K14276]
- 128929886: U1 spliceosomal RNA [K14276]
- 118146064: U1 spliceosomal RNA [K14276]
- 118147648: U1 spliceosomal RNA [K14276]
- 118148729: U1 spliceosomal RNA [K14276]
- 118152651: U1 spliceosomal RNA [K14276]
- 118149639: U1 spliceosomal RNA [K14276]
- 118144731: U1 spliceosomal RNA [K14276]
- 128930867: U1 spliceosomal RNA [K14276]
- 118146056: U1 spliceosomal RNA [K14276]
- 118154082: U1 spliceosomal RNA [K14276]
- 118149824: U2 spliceosomal RNA [K14277]
- 128932293: U2 spliceosomal RNA [K14277]
- 118146072: U2 spliceosomal RNA [K14277]
- 118146071: U2 spliceosomal RNA [K14277]
- 118154099: U2 spliceosomal RNA [K14277]
- 118154101: U2 spliceosomal RNA [K14277]
- 118147911: U2 spliceosomal RNA [K14277]
- 118145839: U2 spliceosomal RNA [K14277]
- 118154097: U2 spliceosomal RNA [K14277]
- 118151711: U2 spliceosomal RNA [K14277]
- 118151736: U4 spliceosomal RNA [K14278]
- 118153192: U4 spliceosomal RNA [K14278]
- 118150696: U4 spliceosomal RNA [K14278]
- 118149094: U4 spliceosomal RNA [K14278]
- 118143879: U4 spliceosomal RNA [K14278]
- 118153189: U4 spliceosomal RNA [K14278]
- 118154159: U4 spliceosomal RNA [K14278]
- 118143280: U4 spliceosomal RNA [K14278]
- 118145875: U4 spliceosomal RNA [K14278]
- 118154161: U4 spliceosomal RNA [K14278]
- 118150041: U4 spliceosomal RNA [K14278]
- 118145862: U4 spliceosomal RNA [K14278]
- 118147931: U4 spliceosomal RNA [K14278]
- 118150701: U4 spliceosomal RNA [K14278]
- 118152444: U4 spliceosomal RNA [K14278]
- 118144521: U4 spliceosomal RNA [K14278]
- 118146958: U4 spliceosomal RNA [K14278]
- 118151732: U4 spliceosomal RNA [K14278]
- 118145213: U4 spliceosomal RNA [K14278]
- 118144540: U4 spliceosomal RNA [K14278]
- 118144527: U4 spliceosomal RNA [K14278]
- 118151761: U4 spliceosomal RNA [K14278]
- 118148257: U4 spliceosomal RNA [K14278]
- 118147482: U4 spliceosomal RNA [K14278]
- 118149407: U4 spliceosomal RNA [K14278]
- 118152435: U4 spliceosomal RNA [K14278]
- 118143288: U4 spliceosomal RNA [K14278]
- 118150695: U4 spliceosomal RNA [K14278]
- 118143303: U4 spliceosomal RNA [K14278]
- 118147490: U5 spliceosomal RNA [K14279]
- 118145216: U5 spliceosomal RNA [K14279]
- 118145215: U5 spliceosomal RNA [K14279]
- 118143304: U5 spliceosomal RNA [K14279]
- 118154174: U5 spliceosomal RNA [K14279]
- 118143898: U5 spliceosomal RNA [K14279]
- 118143332: U6 spliceosomal RNA [K14280]
- 118145239: U6 spliceosomal RNA [K14280]
- 118149657: U6 spliceosomal RNA [K14280]
- 118154965: U6 spliceosomal RNA [K14280]
- 118146498: U6 spliceosomal RNA [K14280]
- 118148102: U6 spliceosomal RNA [K14280]
- 118143913: U6 spliceosomal RNA [K14280]
- 118151779: U6 spliceosomal RNA [K14280]
- 118148635: U6 spliceosomal RNA [K14280]
- 118154200: U6 spliceosomal RNA [K14280]
- 118143900: U6 spliceosomal RNA [K14280]
- 118150322: U6 spliceosomal RNA [K14280]
- 118152472: U6 spliceosomal RNA [K14280]
- 118147985: U6 spliceosomal RNA [K14280]
- 118154855: U6 spliceosomal RNA [K14280]
- 118154187: U6 spliceosomal RNA [K14280]
- 118143318: U6 spliceosomal RNA [K14280]
- 118143328: U6 spliceosomal RNA [K14280]
- 118151772: U6 spliceosomal RNA [K14280]
- 118143326: U6 spliceosomal RNA [K14280]
- 118143907: U6 spliceosomal RNA [K14280]
- 118154856: U6 spliceosomal RNA [K14280]
- 118147994: U6 spliceosomal RNA [K14280]
- 118145228: U6 spliceosomal RNA [K14280]
- 118143348: U6 spliceosomal RNA [K14280]
- 118149006: U6 spliceosomal RNA [K14280]
- 118150716: U6 spliceosomal RNA [K14280]
- 118143334: U6 spliceosomal RNA [K14280]
- 118146466: U6 spliceosomal RNA [K14280]
- 118149838: U6 spliceosomal RNA [K14280]
- 118143333: U6 spliceosomal RNA [K14280]
- 118144560: U6 spliceosomal RNA [K14280]
- 118153229: U6 spliceosomal RNA [K14280]
- 118148011: U6 spliceosomal RNA [K14280]
- 118153286: U6 spliceosomal RNA [K14280]
- 118143323: U6 spliceosomal RNA [K14280]
- 118148643: U6 spliceosomal RNA [K14280]
- 118143357: U6 spliceosomal RNA [K14280]
- 118145227: U6 spliceosomal RNA [K14280]
- 118148639: U6 spliceosomal RNA [K14280]
- 118151787: U6 spliceosomal RNA [K14280]
- 118143337: U6 spliceosomal RNA [K14280]
- 118148025: U6 spliceosomal RNA [K14280]
- 118151782: U6 spliceosomal RNA [K14280]
- 118147987: U6 spliceosomal RNA [K14280]
- 118148114: U6 spliceosomal RNA [K14280]
- 118152491: U6 spliceosomal RNA [K14280]
- 118143331: U6 spliceosomal RNA [K14280]
- 118147497: U6 spliceosomal RNA [K14280]
- 118154858: U6 spliceosomal RNA [K14280]
- 118149001: U6 spliceosomal RNA [K14280]
- 118154916: U6 spliceosomal RNA [K14280]
- 118147983: U6 spliceosomal RNA [K14280]
- 118154231: U6 spliceosomal RNA [K14280]
- DDX46 (100391050): probable ATP-dependent RNA helicase DDX46 isoform X2 [K12811; EC 5.6.2.7]
- DDX39B (100395064): spliceosome RNA helicase DDX39B [K12812; EC 5.6.2.7]
- DHX16 (100389259): pre-mRNA-splicing factor ATP-dependent RNA helicase DHX16 isoform X1 [K12813; EC 5.6.2.6]
- DHX38 (100393260): pre-mRNA-splicing factor ATP-dependent RNA helicase PRP16 [K12815; EC 5.6.2.6]
- CDC40 (100404742): pre-mRNA-processing factor 17 [K12816]
- PRPF18 (100400045): pre-mRNA-splicing factor 18 isoform X4 [K12817]
- 100408274: LOW QUALITY PROTEIN: ATP-dependent RNA helicase DHX8-like [K12818; EC 5.6.2.6]
- DHX8 (100394123): ATP-dependent RNA helicase DHX8 isoform X1 [K12818; EC 5.6.2.6]
- SLU7 (100398184): pre-mRNA-splicing factor SLU7 [K12819]
- DHX15 (100410660): ATP-dependent RNA helicase DHX15 [K12820; EC 5.6.2.6]
- SNRPB (100401360): small nuclear ribonucleoprotein-associated proteins B and B' isoform X1 [K11086]
- 108588051: small nuclear ribonucleoprotein-associated protein B-like [K11086]
- SNRPD1 (100397188): small nuclear ribonucleoprotein Sm D1 [K11087]
- 100405806: small nuclear ribonucleoprotein Sm D2-like [K11096]
- SNRPD2 (100411049): small nuclear ribonucleoprotein Sm D2 [K11096]
- 100403703: small nuclear ribonucleoprotein Sm D2 [K11096]
- 100400310: small nuclear ribonucleoprotein Sm D2 [K11096]
- 100405148: small nuclear ribonucleoprotein Sm D2-like [K11096]
- 100409254: small nuclear ribonucleoprotein Sm D2-like [K11096]
- 108589610: small nuclear ribonucleoprotein Sm D2-like [K11096]
- 108591214: small nuclear ribonucleoprotein Sm D2-like [K11096]
- 128929437: small nuclear ribonucleoprotein Sm D2 [K11096]
- SNRPD3 (100385397): small nuclear ribonucleoprotein Sm D3 [K11088]
- SNRPE (100413994): small nuclear ribonucleoprotein E isoform X2 [K11097]
- 100389619: small nuclear ribonucleoprotein E [K11097]
- 100405665: small nuclear ribonucleoprotein E-like [K11097]
- 108593723: small nuclear ribonucleoprotein E-like [K11097]
- 118146163: small nuclear ribonucleoprotein E [K11097]
- SNRPF (100399108): small nuclear ribonucleoprotein F [K11098]
- SNRPG (100403965): small nuclear ribonucleoprotein G isoform X2 [K11099]
- 108593219: small nuclear ribonucleoprotein G [K11099]
- 108587811: small nuclear ribonucleoprotein G-like [K11099]
- 108588199: small nuclear ribonucleoprotein G-like [K11099]
- 108589589: small nuclear ribonucleoprotein G-like [K11099]
- 108589783: small nuclear ribonucleoprotein G-like [K11099]
- 108591158: small nuclear ribonucleoprotein G [K11099]
- 108591170: small nuclear ribonucleoprotein G-like [K11099]
- 108591630: small nuclear ribonucleoprotein G [K11099]
- 108593478: small nuclear ribonucleoprotein G-like [K11099]
- 108593489: small nuclear ribonucleoprotein G-like [K11099]
- 108593631: small nuclear ribonucleoprotein G-like [K11099]
- 108593946: small nuclear ribonucleoprotein G-like [K11099]
- 108594112: small nuclear ribonucleoprotein G-like [K11099]
- 118147686: small nuclear ribonucleoprotein G-like [K11099]
- SNRNP70 (100392779): U1 small nuclear ribonucleoprotein 70 kDa isoform X2 [K11093]
- SNRPA (100392906): U1 small nuclear ribonucleoprotein A [K11091]
- SNRPC (100397850): U1 small nuclear ribonucleoprotein C isoform X2 [K11095]
- 100389222: U1 small nuclear ribonucleoprotein C-like [K11095]
- 100398189: U1 small nuclear ribonucleoprotein C-like [K11095]
- 118143766: U1 small nuclear ribonucleoprotein C-like [K11095]
- 128929953: U1 small nuclear ribonucleoprotein C-like [K11095]
- PRPF40A (100412480): pre-mRNA-processing factor 40 homolog A isoform X6 [K12821]
- PRPF40B (100396321): pre-mRNA-processing factor 40 homolog B isoform X3 [K12821]
- RBM25 (100400201): RNA-binding protein 25 [K12822]
- DDX5 (100396762): probable ATP-dependent RNA helicase DDX5 isoform X1 [K12823; EC 5.6.2.7]
- TCERG1 (100406533): transcription elongation regulator 1 isoform X1 [K12824]
- FUS (100395517): RNA-binding protein FUS isoform X1 [K13098]
- SNRPA1 (100396295): U2 small nuclear ribonucleoprotein A' [K11092]
- 118150177: U2 small nuclear ribonucleoprotein A'-like [K11092]
- SNRPB2 (100408625): U2 small nuclear ribonucleoprotein B'' [K11094]
- 103788051: U2 small nuclear ribonucleoprotein B''-like [K11094]
- SF3A1 (100389232): splicing factor 3A subunit 1 [K12825]
- SF3A2 (100407891): splicing factor 3A subunit 2 [K12826]
- SF3A3 (100393902): splicing factor 3A subunit 3 isoform X1 [K12827]
- SF3B1 (100413687): splicing factor 3B subunit 1 isoform X1 [K12828]
- SF3B2 (100391744): splicing factor 3B subunit 2 isoform X1 [K12829]
- SF3B3 (100413282): splicing factor 3B subunit 3 [K12830]
- SF3B4 (100396624): splicing factor 3B subunit 4 [K12831]
- 100397457: LOW QUALITY PROTEIN: splicing factor 3B subunit 4-like [K12831]
- SF3B5 (100408140): splicing factor 3B subunit 5 [K12832]
- SF3B6 (100386467): splicing factor 3B subunit 6 [K12833]
- PHF5A (100388995): PHD finger-like domain-containing protein 5A isoform X1 [K12834]
- DDX42 (100391443): ATP-dependent RNA helicase DDX42 isoform X1 [K12835; EC 5.6.2.7]
- U2AF1 (100415206): splicing factor U2AF 35 kDa subunit isoform X1 [K12836]
- U2AF1L4 (100407900): LOW QUALITY PROTEIN: splicing factor U2AF 26 kDa subunit [K12836]
- U2AF2 (100400743): splicing factor U2AF 65 kDa subunit isoform X1 [K12837]
- PUF60 (100394446): poly(U)-binding-splicing factor PUF60 isoform X2 [K12838]
- SMNDC1 (100410864): survival of motor neuron-related-splicing factor 30 isoform X1 [K12839]
- RBM17 (100413084): splicing factor 45 [K12840]
- CHERP (100388903): calcium homeostasis endoplasmic reticulum protein isoform X1 [K12841]
- U2SURP (100411013): U2 snRNP-associated SURP motif-containing protein isoform X1 [K12842]
- RP9 (100409518): retinitis pigmentosa 9 protein isoform X1 [K19604]
- LSM2 (100407527): U6 snRNA-associated Sm-like protein LSm2 isoform X1 [K12621]
- LSM3 (100389959): U6 snRNA-associated Sm-like protein LSm3 [K12622]
- LSM4 (100408877): U6 snRNA-associated Sm-like protein LSm4 isoform X1 [K12623]
- LSM5 (100409872): U6 snRNA-associated Sm-like protein LSm5 isoform X1 [K12624]
- LSM6 (100401332): U6 snRNA-associated Sm-like protein LSm6 isoform X2 [K12625]
- 128928784: U6 snRNA-associated Sm-like protein LSm6 [K12625]
- LSM7 (100408990): U6 snRNA-associated Sm-like protein LSm7 [K12626]
- LSM8 (100413456): LSM8 homolog, U6 small nuclear RNA associated [K12627]
- PRPF3 (100403275): U4/U6 small nuclear ribonucleoprotein Prp3 isoform X1 [K12843]
- PRPF4 (100391764): U4/U6 small nuclear ribonucleoprotein Prp4 isoform X2 [K12662]
- PPIH (100415492): peptidyl-prolyl cis-trans isomerase H isoform X1 [K09567; EC 5.2.1.8]
- 100393725: peptidyl-prolyl cis-trans isomerase H-like [K09567; EC 5.2.1.8]
- 100403480: peptidyl-prolyl cis-trans isomerase H-like [K09567; EC 5.2.1.8]
- 100408914: peptidyl-prolyl cis-trans isomerase H-like [K09567; EC 5.2.1.8]
- PRPF31 (100405961): U4/U6 small nuclear ribonucleoprotein Prp31 [K12844]
- SNU13 (100390384): NHP2-like protein 1 isoform X3 [K12845]
- SNRNP27 (100407606): U4/U6.U5 small nuclear ribonucleoprotein 27 kDa protein [K12846]
- USP39 (100409783): U4/U6.U5 tri-snRNP-associated protein 2 [K12847]
- SART1 (100391028): U4/U6.U5 tri-snRNP-associated protein 1 isoform X1 [K11984]
- ZMAT2 (100397707): zinc finger matrin-type protein 2 isoform X1 [K12848]
- 100409565: zinc finger matrin-type protein 2-like [K12848]
- PRPF38A (100407092): pre-mRNA-splicing factor 38A isoform X2 [K12849]
- PRPF38B (100397037): LOW QUALITY PROTEIN: pre-mRNA-splicing factor 38B [K12850]
- EFTUD2 (100391578): 116 kDa U5 small nuclear ribonucleoprotein component isoform X1 [K12852]
- SNRNP200 (100413728): U5 small nuclear ribonucleoprotein 200 kDa helicase [K12854; EC 5.6.2.6]
- PRPF6 (100411516): pre-mRNA-processing factor 6 [K12855]
- PRPF8 (100397748): pre-mRNA-processing-splicing factor 8 [K12856]
- SNRNP40 (100392445): U5 small nuclear ribonucleoprotein 40 kDa protein isoform X2 [K12857]
- DDX23 (100386786): probable ATP-dependent RNA helicase DDX23 isoform X3 [K12858; EC 5.6.2.7]
- TXNL4A (100403127): thioredoxin-like protein 4A isoform X1 [K12859]
- PRPF19 (100405530): pre-mRNA-processing factor 19 isoform X1 [K10599; EC 2.3.2.27]
- CDC5L (100404504): cell division cycle 5-like protein [K12860]
- BCAS2 (100414058): pre-mRNA-splicing factor SPF27 isoform X1 [K12861]
- PLRG1 (100397591): pleiotropic regulator 1 [K12862]
- CWC15 (100408440): spliceosome-associated protein CWC15 homolog [K12863]
- CTNNBL1 (100388320): beta-catenin-like protein 1 [K12864]
- HSPA8 (100389824): heat shock cognate 71 kDa protein isoform X1 [K03283]
- HSPA6 (100411854): heat shock 70 kDa protein 6 [K03283]
- 100406069: heat shock 70 kDa protein 1A [K03283]
- HSPA1L (100393753): heat shock 70 kDa protein 1-like [K03283]
- HSPA1B (100407165): heat shock 70 kDa protein 1B [K03283]
- PQBP1 (100402469): polyglutamine-binding protein 1 isoform X3 [K12865]
- WBP11 (100411663): WW domain-binding protein 11 [K12866]
- SNW1 (100405519): SNW domain-containing protein 1 [K06063]
- XAB2 (100408254): pre-mRNA-splicing factor SYF1 isoform X1 [K12867]
- SYF2 (100396674): pre-mRNA-splicing factor SYF2 [K12868]
- CRNKL1 (100387101): crooked neck-like protein 1 [K12869]
- ISY1 (100396612): pre-mRNA-splicing factor ISY1 homolog [K12870]
- PPIL1 (100408986): peptidyl-prolyl cis-trans isomerase-like 1 [K12733; EC 5.2.1.8]
- PPIE (100400545): peptidyl-prolyl cis-trans isomerase E isoform X1 [K09564; EC 5.2.1.8]
- CCDC12 (100410880): coiled-coil domain-containing protein 12 isoform X1 [K12871]
- 100415621: coiled-coil domain-containing protein 12-like [K12871]
- RBM22 (100393597): pre-mRNA-splicing factor RBM22 isoform X1 [K12872]
- BUD31 (100409561): protein BUD31 homolog [K12873]
- AQR (100397426): RNA helicase aquarius isoform X1 [K12874]
- ACIN1 (100395500): LOW QUALITY PROTEIN: apoptotic chromatin condensation inducer in the nucleus [K12875]
- EIF4A3 (100414274): eukaryotic initiation factor 4A-III [K13025; EC 5.6.2.7]
- 118143659: eukaryotic initiation factor 4A-III-like [K13025; EC 5.6.2.7]
- RBM8A (100399389): RNA-binding protein 8A isoform X1 [K12876]
- MAGOHB (100397294): protein mago nashi homolog 2 isoform X1 [K12877]
- MAGOH (100414778): protein mago nashi homolog [K12877]
- THOC1 (100393939): THO complex subunit 1 isoform X2 [K12878]
- 100390990: LOW QUALITY PROTEIN: THO complex subunit 2 [K12879]
- THOC2 (100399788): THO complex subunit 2 isoform X3 [K12879]
- LOC100386008 (100386008): LOW QUALITY PROTEIN: THO complex subunit 3 [K12880]
- LOC100400596 (100400596): THO complex subunit 3 [K12880]
- ALYREF (118153902): THO complex subunit 4 [K12881]
- NCBP1 (100398174): nuclear cap-binding protein subunit 1 isoform X1 [K12882]
- NCBP2 (100404338): nuclear cap-binding protein subunit 2 isoform X1 [K12883]
- NCBP2L (118150460): LOW QUALITY PROTEIN: nuclear cap-binding protein subunit 2-like [K12883]
- 100392244: heterogeneous nuclear ribonucleoprotein A1-like [K12741]
- 100403489: heterogeneous nuclear ribonucleoprotein A1-like [K12741]
- 100410389: heterogeneous nuclear ribonucleoprotein A1-like [K12741]
- 100411573: heterogeneous nuclear ribonucleoprotein A3 isoform X1 [K12741]
- 100409067: heterogeneous nuclear ribonucleoprotein A1 [K12741]
- 100415175: heterogeneous nuclear ribonucleoprotein A1-like [K12741]
- HNRNPA3 (100407564): heterogeneous nuclear ribonucleoprotein A3 isoform X1 [K12741]
- 100414716: heterogeneous nuclear ribonucleoprotein A1-like [K12741]
- HNRNPA1 (100385123): heterogeneous nuclear ribonucleoprotein A1 isoform X1 [K12741]
- 100413569: heterogeneous nuclear ribonucleoprotein A1-like [K12741]
- 100413454: heterogeneous nuclear ribonucleoprotein A1 [K12741]
- 100385748: heterogeneous nuclear ribonucleoprotein A1-like [K12741]
- 100385762: heterogeneous nuclear ribonucleoprotein A1-like [K12741]
- 100386652: heterogeneous nuclear ribonucleoprotein A1-like [K12741]
- 100895835: heterogeneous nuclear ribonucleoprotein A1-like [K12741]
- 103796241: heterogeneous nuclear ribonucleoprotein A1-like [K12741]
- 108588388: heterogeneous nuclear ribonucleoprotein A1-like 3 [K12741]
- 108588454: heterogeneous nuclear ribonucleoprotein A1 [K12741]
- 108591245: heterogeneous nuclear ribonucleoprotein A1 isoform X2 [K12741]
- 118142886: heterogeneous nuclear ribonucleoprotein A1 [K12741]
- 118143590: heterogeneous nuclear ribonucleoprotein A3-like isoform X1 [K12741]
- 118148454: heterogeneous nuclear ribonucleoprotein A1-like isoform X1 [K12741]
- 118153440: heterogeneous nuclear ribonucleoprotein A1-like [K12741]
- 128928150: heterogeneous nuclear ribonucleoprotein A1-like [K12741]
- 128930023: heterogeneous nuclear ribonucleoprotein A1-like [K12741]
- 128932351: heterogeneous nuclear ribonucleoprotein A1-like [K12741]
- 128932643: heterogeneous nuclear ribonucleoprotein A1-like [K12741]
- 100396680: heterogeneous nuclear ribonucleoproteins C1/C2-like [K12884]
- 100400868: heterogeneous nuclear ribonucleoproteins C1/C2-like [K12884]
- 100414594: heterogeneous nuclear ribonucleoproteins C1/C2 [K12884]
- HNRNPC (100404309): heterogeneous nuclear ribonucleoproteins C1/C2 isoform X1 [K12884]
- 100410621: heterogeneous nuclear ribonucleoproteins C1/C2-like [K12884]
- 118145759: heterogeneous nuclear ribonucleoproteins C1/C2-like [K12884]
- 100406653: RNA-binding motif protein, X chromosome [K12885]
- 100392702: RNA-binding motif protein, X chromosome-like [K12885]
- RBMX (100385445): RNA-binding motif protein, X chromosome isoform X1 [K12885]
- HNRNPK (100390554): heterogeneous nuclear ribonucleoprotein K isoform X1 [K12886]
- HNRNPM (100385202): heterogeneous nuclear ribonucleoprotein M isoform X6 [K12887]
- HNRNPU (100394575): heterogeneous nuclear ribonucleoprotein U isoform X1 [K12888]
- 100388387: poly(rC)-binding protein 1 isoform X2 [K12889]
- PCBP1 (100405918): poly(rC)-binding protein 1 [K12889]
- 103788804: poly(rC)-binding protein 1-like [K12889]
- SRSF1 (100392422): serine/arginine-rich splicing factor 1 isoform X2 [K12890]
- SRSF8 (100407351): serine/arginine-rich splicing factor 8 [K12891]
- SRSF2 (100409845): serine/arginine-rich splicing factor 2 [K12891]
- SRSF3 (100408013): serine/arginine-rich splicing factor 3 [K12892]
- 100414578: serine/arginine-rich splicing factor 3-like [K12892]
- LOC103793901 (103793901): serine/arginine-rich splicing factor 3-like [K12892]
- SRSF5 (100411323): serine/arginine-rich splicing factor 5 isoform X1 [K12893]
- SRSF6 (100399294): serine/arginine-rich splicing factor 6 [K12893]
- SRSF4 (100402973): serine/arginine-rich splicing factor 4 [K12893]
- SRSF7 (100385878): serine/arginine-rich splicing factor 7 isoform X1 [K12896]
- SRSF9 (100389324): LOW QUALITY PROTEIN: serine/arginine-rich splicing factor 9 [K21123]
- TRA2B (100398526): transformer-2 protein homolog beta isoform X1 [K12897]
- TRA2A (100395598): transformer-2 protein homolog alpha isoform X1 [K12897]
- 100408474: transformer-2 protein homolog alpha-like [K12897]
- SRSF10 (100387136): serine/arginine-rich splicing factor 10 isoform X3 [K12900]
- 100409546: serine/arginine-rich splicing factor 10-like [K12900]
- 100410694: LOW QUALITY PROTEIN: serine/arginine-rich splicing factor 10-like [K12900]

The pathway described above: Spliceosome - Callithrix jacchus (white-tufted-ear marmoset)
KEGG pathway cjc03040
Class: Genetic Information Processing > Transcription

After transcription, eukaryotic mRNA precursors contain protein-coding exons and noncoding introns. In the following splicing, introns are excised and exons are joined by a macromolecular complex, the spliceosome. The standard spliceosome is made up of five small nuclear ribonucleoproteins (snRNPs), U1, U2, U4, U5, and U6 snRNPs, and several spliceosome-associated proteins (SAPs). Spliceosomes are not a simple stable complex, but a dynamic family of particles that assemble on the mRNA precursor and help fold it into a conformation that allows transesterification to proceed. Various spliceosome forms (e.g. A-, B- and C-complexes) have been identified.
